# Cell wall organisation > cutin and suberin

Organism: Chara braunii
Source: MapMan bin assignment (PLAZA 5.0)

Cell wall organisation > cutin and suberin > cuticular lipid formation (1):
CBR_g29425

Identifier: 21.9
Parent bin: Cell wall organisation
Child terms with annotated genes: Cell wall organisation > cutin and suberin > cuticular lipid formation (1)
